MapMan bin: Coenzyme metabolism > prenylquinone biosynthesis > ubiquinone biosynthesis > C-methyltransferase (COQ5)
Species: Daucus carota
Database: MapMan bin assignment (PLAZA 5.0)
Identifier: 7.8.3.3
Parent bin: Coenzyme metabolism > prenylquinone biosynthesis > ubiquinone biosynthesis

Genes assigned to this bin (1):
- DCAR_002998
